# Photosynthesis > photophosphorylation > chlororespiration > NADH dehydrogenase-like (NDH) complex > subcomplex B > component PnsB1/NDF1

Organism: Lotus japonicus
Source: MapMan bin assignment (PLAZA 5.0)

Genes assigned to this bin (1):
- Lj3g0010338

Identifier: 1.1.8.1.3.1
Parent bin: Photosynthesis > photophosphorylation > chlororespiration > NADH dehydrogenase-like (NDH) complex > subcomplex B
